Organism: Clavibacter phaseoli. Proteins placed by automatic annotation (unreviewed entries).

Sub-pathway: heme O from protoheme
Step 1 of 1: heme o synthase (EC 2.5.1.141). Genes: ctaB (ITJ42_11280, A0A8I0SL85)
  heme b + (2E,6E)-farnesyl diphosphate + H2O = Fe(II)-heme o + diphosphate [RHEA:28070]

Pathway: heme O biosynthesis (porphyrin-containing compound metabolism) in Clavibacter phaseoli.
